Organism: Verruconis gallopava. Proteins placed by automatic annotation (unreviewed entries).

Member: molybdopterin synthase (EC 2.8.1.12). Genes: cnxH (PV09_01712, A0A0D1XY88)
  2 [molybdopterin-synthase sulfur-carrier protein]-C-terminal-Gly-aminoethanethioate + cyclic pyranopterin phosphate + H2O = molybdopterin + 2 [molybdopterin-synthase sulfur-carrier protein]-C-terminal Gly-Gly + 2 H(+) [RHEA:26333]
Member: molybdopterin molybdotransferase (EC 2.10.1.1); molybdopterin adenylyltransferase (EC 2.7.7.75). Genes: PV09_07958 (A0A0D2A186)
  adenylyl-molybdopterin + molybdate = Mo-molybdopterin + AMP + H(+) [RHEA:35047]
  molybdopterin + ATP + H(+) = adenylyl-molybdopterin + diphosphate [RHEA:31331]
Member: molybdopterin-synthase adenylyltransferase (EC 2.7.7.80); molybdopterin synthase sulfurtransferase (EC 2.8.1.11). Genes: uba4 (PV09_00876, A0A0D2AR43)
  [molybdopterin-synthase sulfur-carrier protein]-C-terminal Gly-Gly + ATP + H(+) = [molybdopterin-synthase sulfur-carrier protein]-C-terminal Gly-Gly-AMP + diphosphate [RHEA:43616]
  [molybdopterin-synthase sulfur-carrier protein]-C-terminal Gly-Gly-AMP + S-sulfanyl-L-cysteinyl-[cysteine desulfurase] + AH2 = [molybdopterin-synthase sulfur-carrier protein]-C-terminal-Gly-aminoethanethioate + L-cysteinyl-[cysteine desulfurase] + A + AMP + 2 H(+) [RHEA:48612]
Member: cyclic pyranopterin monophosphate synthase (EC 4.6.1.17); GTP 3',8-cyclase (EC 4.1.99.22). Genes: PV09_04027 (A0A0D2AEF7)
  (8S)-3',8-cyclo-7,8-dihydroguanosine 5'-triphosphate = cyclic pyranopterin phosphate + diphosphate [RHEA:49580]
  GTP + AH2 + S-adenosyl-L-methionine = (8S)-3',8-cyclo-7,8-dihydroguanosine 5'-triphosphate + 5'-deoxyadenosine + L-methionine + A + H(+) [RHEA:49576]
Other members. Genes: cnxG (PV09_00121, A0A0D1Y2A9)

Pathway: molybdopterin biosynthesis (cofactor biosynthesis) in Verruconis gallopava.
